L-serine biosynthesis in Fundicoccus ignavus

Class: Amino-acid biosynthesis. Proteins placed by automatic annotation (unreviewed entries).

Sub-pathway: L-serine from 3-phospho-D-glycerate
Step 1 of 3: phosphoglycerate dehydrogenase (EC 1.1.1.95); 2-oxoglutarate reductase (EC 1.1.1.399). Genes: GIY09_03545 (A0A6I2GE99)
  (2R)-3-phosphoglycerate + NAD(+) = 3-phosphooxypyruvate + NADH + H(+) [RHEA:12641]
  (R)-2-hydroxyglutarate + NAD(+) = 2-oxoglutarate + NADH + H(+) [RHEA:49612]
Step 2 of 3: phosphoserine transaminase (EC 2.6.1.52). Genes: serC (GIY09_03550, A0A6I2GN78)
  O-phospho-L-serine + 2-oxoglutarate = 3-phosphooxypyruvate + L-glutamate [RHEA:14329]
  4-(phosphooxy)-L-threonine + 2-oxoglutarate = (R)-3-hydroxy-2-oxo-4-phosphooxybutanoate + L-glutamate [RHEA:16573]
